Organism: Agrococcus pavilionensis RW1. Proteins placed by automatic annotation (unreviewed entries).

Sub-pathway: glycine from L-threonine
Step 2 of 2: glycine C-acetyltransferase (EC 2.3.1.29). Genes: kbl (L332_08630, U1LQ01)
  glycine + acetyl-CoA = (2S)-2-amino-3-oxobutanoate + CoA [RHEA:20736]

Pathway: L-threonine degradation via oxydo-reductase pathway (amino-acid degradation) in Agrococcus pavilionensis RW1.
